MapMan bin: Coenzyme metabolism > prenylquinone biosynthesis > 4-hydroxybenzoate biosynthesis
Species: Malus domestica
Database: MapMan bin assignment (PLAZA 5.0)
Identifier: 7.8.1
Parent bin: Coenzyme metabolism > prenylquinone biosynthesis
Child terms with annotated genes: Coenzyme metabolism > prenylquinone biosynthesis > 4-hydroxybenzoate biosynthesis > p-coumarate:CoA ligase (4CL) (4)

Coenzyme metabolism > prenylquinone biosynthesis > 4-hydroxybenzoate biosynthesis > p-coumarate:CoA ligase (4CL) (4):
MD01G1236300, MD07G1309000, MD13G1257800, MD17G1229400
